One subsystem of Path2Models BMID000000142116, a genome-scale metabolic model of Thermoanaerobacterium saccharolyticum (strain DSM 8691 / JW/SL-YS485): 39 reactions and 26 genes.
The model assigns no subsystems; reactions are grouped by the KEGG pathway of their KEGG reaction, so a group may be only a fragment of its pathway. Arrows are two-way because the pipeline did not curate directions.

1. porphobilinogen:(4-[2-carboxyethyl]-3-[carboxymethyl]pyrrol-2-yl)methyltransferase (hydrolysing), EC 2.5.1.61, 4.2.1.24, 4.3.1.8
   H2O + 4 porphobilinogen(1-) <=> 4 NH4(+) + preuroporphyrinogen(8-)  (intracellular)
   Genes: Tsac_1650

2. Hydroxymethylbilane hydro-lyase(cyclizing), EC 4.2.1.75
   H2O + uroporphyrinogen III(8-) <=> preuroporphyrinogen(8-)  (intracellular)
   Genes: Tsac_1651

3. 5-aminolevulinate hydro-lyase (adding 5-aminolevulinate and cyclizing; porphobilinogen-forming), EC 4.2.1.24
   H(+) + 2 H2O + porphobilinogen(1-) <=> 2 5-aminolevulinate  (intracellular)
   Genes: Tsac_1654

4. (S)-4-Amino-5-oxopentanoate 4,5-aminomutase, EC 5.4.3.8
   5-aminolevulinate <=> (S)-4-amino-5-oxopentanoic acid zwitterion  (intracellular)
   Genes: Tsac_1652

5. L-glutamate-semialdehyde: NADP+ oxidoreductase(L-glutamyl-tRNA(Glu)-forming), EC 1.2.1.70
   H(+) + NADPH + L-glutamyl-tRNA(Glu) <=> (S)-4-amino-5-oxopentanoic acid zwitterion + NADP(+) + tRNA(Glu)  (intracellular)
   Genes: Tsac_1649

6. R05812, EC 1.3.1.54
   H(+) + cobalt-precorrin-6A + NADPH <=> NADP(+) + cobalt-dihydro-precorrin 6  (intracellular)
   Genes: Tsac_2637

7. R07774, EC 2.1.1.-
   CO(2) + S-adenosyl-L-homocysteine + cobalt-precorrin-7 <=> S-adenosyl-L-methionine + cobalt-dihydro-precorrin 6  (intracellular)
   Genes: Tsac_2643

8. coproporphyrinogen-III:S-adenosyl-L-methionine oxidoreductase(decarboxylating), EC 1.3.99.22
   2 CO(2) + 2 5'-deoxyadenosine + protoporphyrinogen(2-) + 2 L-methionine zwitterion <=> 2 S-adenosyl-L-methionine + coproporphyrinogen III(4-)  (intracellular)
   Genes: Tsac_2061

9. S-adenosyl-L-methionine:uroporphyrin-III C-methyltransferase, EC 2.1.1.107
   H(+) + 2 S-adenosyl-L-homocysteine + dihydrosirohydrochlorin <=> 2 S-adenosyl-L-methionine + uroporphyrinogen III(8-)  (intracellular)
   Genes: Tsac_1651

10. S-adenosyl-L-methionine:cobalt-factor-II C20-methyltransferase, EC 2.1.1.151
   H(+) + S-adenosyl-L-homocysteine + cobalt-factor III <=> S-adenosyl-L-methionine + cobalt-sirohydrochlorin  (intracellular)
   Genes: Tsac_2641

11. R05809, EC 2.1.1.131
   S-adenosyl-L-homocysteine + cobalt-precorrin 4 <=> S-adenosyl-L-methionine + cobalt-precorrin 3  (intracellular)
   Genes: Tsac_2638

12. cobalt-precorrin-4 methyltransferase, EC 2.1.1.133
   H(+) + S-adenosyl-L-homocysteine + cobalt-precorrin 5 <=> S-adenosyl-L-methionine + cobalt-precorrin 4  (intracellular)
   Genes: Tsac_2640

13. S-adenosyl-L-methionine:precorrin-7 C15-methyltransferase (C-12-decarboxylating), EC 2.1.1.196
   H(+) + S-adenosyl-L-homocysteine + cobalt-precorrin-8X <=> S-adenosyl-L-methionine + cobalt-precorrin-7  (intracellular)
   Genes: Tsac_2642

14. S-adenosyl-L-methionine:precorrin-4 C20-methyltransferase, EC 2.1.1.130
   H(+) + precorrin-3A(7-) + S-adenosyl-L-homocysteine <=> S-adenosyl-L-methionine + dihydrosirohydrochlorin  (intracellular)
   Genes: Tsac_2641

15. S-adenosyl-L-methionine:precorrin-3B C17-methyltransferase, EC 2.1.1.131
   2 H(+) + precorrin-4(8-) + S-adenosyl-L-homocysteine <=> precorrin-3B(7-) + S-adenosyl-L-methionine  (intracellular)
   Genes: Tsac_2638

16. S-adenosyl-L-methionine:precorrin-4 C11 methyltransferase, EC 2.1.1.133
   H(+) + precorrin-5(8-) + S-adenosyl-L-homocysteine <=> precorrin-4(8-) + S-adenosyl-L-methionine  (intracellular)
   Genes: Tsac_2640

17. S-adenosyl-L-methionine:cobalt-precorrin-5B (C1)-methyltransferase, EC 2.1.1.195
   2 H(+) + S-adenosyl-L-homocysteine + cobalt-precorrin-6A <=> S-adenosyl-L-methionine + Cobalt-precorrin 5B  (intracellular)
   Genes: Tsac_2644

18. cobalt-precorrin 5A acylhydrolase, EC 3.7.1.12
   H(+) + acetaldehyde + Cobalt-precorrin 5B <=> 2 H(+) + H2O + cobalt-precorrin 5  (intracellular)
   Genes: Tsac_2639

19. S-Adenosyl-L-methionine:uroporphyrin-III C-methyltransferase, EC 1.3.1.76, 2.1.1.107
   H(+) + NADH(2-) + sirohydrochlorin <=> NAD(+) + dihydrosirohydrochlorin  (intracellular)
   Genes: Tsac_1653

20. sirohydrochlorin cobalt-lyase, EC 4.99.1.3
   H(+) + cobalt-sirohydrochlorin <=> Co(2+) + sirohydrochlorin  (intracellular)
   Genes: Tsac_2646

21. S-Adenosyl-L-methionine:uroporphyrin-III C-methyltransferase, EC 4.99.1.4
   H(+) + 2 H(+) + siroheme <=> Fe(2+) + sirohydrochlorin  (intracellular)
   Genes: Tsac_1653

22. Coproporphyrinogen:oxygen oxidoreductase(decarboxylating), EC 1.3.3.3
   2 H(+) + dioxygen + coproporphyrinogen III(4-) <=> 2 CO(2) + 2 H2O + protoporphyrinogen(2-)  (intracellular)
   Genes: Tsac_2061

23. L-threonine-O-3-phosphate carboxy-lyase, EC 4.1.1.81
   H(+) + O-phosphonato-L-threonine(2-) <=> CO(2) + (R)-1-ammoniopropan-2-yl phosphate(1-)  (intracellular)
   Genes: Tsac_0060

24. adenosylcobyric acid:(R)-1-aminopropan-2-yl phosphate ligase, EC 6.3.1.10
   H(+) + ADP + adenosylcobinamide phosphate(1-) + phosphate <=> (R)-1-ammoniopropan-2-yl phosphate(1-) + ATP + adenosylcobyrate  (intracellular)
   Genes: Tsac_0063

25. R05225, EC 6.3.5.10
   4 H(+) + 4 ADP + adenosylcobyrate + 4 L-glutamate + 4 phosphate <=> adenosylcob(III)yrinate a,c-diamide + 4 H2O + 4 ATP + 4 L-glutamine zwitterion  (intracellular)
   Genes: Tsac_0064

26. ATP:cob(I)yrinic acid-a,c-diamide Cobeta-adenosyltransferase, EC 2.5.1.17
   H(+) + ATP + Cob(I)yrinate a,c diamide <=> adenosylcob(III)yrinate a,c-diamide + triphosphate(4-)  (intracellular)
   Genes: Tsac_1520

27. ATP:cobinamide Cobeta-adenosyltransferase, EC 2.5.1.17
   H(+) + cob(I)inamide + ATP <=> triphosphate(4-) + adenosylcobinamide  (intracellular)
   Genes: Tsac_1520

28. R05221, EC 2.7.1.156
   H(+) + ADP + adenosylcobinamide phosphate(1-) <=> ATP + adenosylcobinamide  (intracellular)
   Genes: Tsac_0059

29. R06558, EC 2.7.1.156
   H(+) + GTP + adenosylcobinamide <=> H(+) + GDP(2-) + adenosylcobinamide phosphate(1-)  (intracellular)
   Genes: Tsac_0059

30. R05222, EC 2.7.7.62
   H(+) + GTP + adenosylcobinamide phosphate(1-) <=> diphosphate(3-) + adenosylcobinamide-GDP  (intracellular)
   Genes: Tsac_0059

31. R05223, EC 2.7.8.26
   H(+) + GMP(3-) + adenosylcobalamin <=> adenosylcobinamide-GDP + alpha-ribazole  (intracellular)
   Genes: Tsac_0058

32. L-glutamate:tRNA(Glu) ligase (AMP-forming), EC 6.1.1.17, 6.1.1.24
   ATP + L-glutamate + tRNA(Glu) <=> diphosphate(3-) + AMP + L-glutamyl-tRNA(Glu)  (intracellular)
   Genes: Tsac_2093 or Tsac_0989

33. adenosylcobyric acid:(R)-1-aminopropan-2-ol ligase (ADP-forming), EC 6.3.1.10
   H(+) + adenosylcobinamide + ADP + phosphate <=> (2R)-2-hydroxypropylammonium + ATP + adenosylcobyrate  (intracellular)
   Genes: Tsac_0063

34. adenosylcobinamide amidohydrolase, EC 3.5.1.90
   H2O + adenosylcobinamide <=> (2R)-2-hydroxypropylammonium + adenosylcobyrate  (intracellular)
   Genes: Tsac_0063

35. R05224, EC 6.3.5.9
   2 H2O + 2 ATP + 2 L-glutamine zwitterion + hydrogenobyrinate <=> 2 H(+) + 2 ADP + 2 L-glutamate + 2 phosphate + hydrogenobyrinate a,c-diamide  (intracellular)
   Genes: Tsac_0065

36. cobyrinate:L-glutamine amido-ligase (ADP-forming), EC 6.3.5.11
   2 H(+) + 2 ADP + 2 L-glutamate + 2 phosphate + cob(II)yrinic acid a,c diamide(4-) <=> cob(II)yrinate(6-) + 2 H2O + 2 ATP + 2 L-glutamine zwitterion  (intracellular)
   Genes: Tsac_0065

37. R05814, EC 5.4.1.2
   cob(II)yrinate(6-) <=> cobalt-precorrin-8X  (intracellular)
   Genes: Tsac_2645

38. precorrin-6Y:NADP+ oxidoreductase, EC 1.3.1.54
   H(+) + H(+) + precorrin-6A + NADPH <=> NADP(+) + precorrin-6B  (intracellular)
   Genes: Tsac_2637

39. Precorrin 8X 11,12-methylmutase, EC 5.4.1.2
   H(+) + precorrin-8X(7-) <=> hydrogenobyrinate  (intracellular)
   Genes: Tsac_2645

Subsystem: Porphyrin and chlorophyll metabolism